Naphthalene degradation in Serratia proteamaculans (strain 568)
Subsystem of Path2Models BMID000000140805, a genome-scale metabolic model of Serratia proteamaculans (strain 568). It holds 2 reactions and 4 genes.
The model assigns no subsystems; reactions are grouped by the KEGG pathway of their KEGG reaction, so a group may be only a fragment of its pathway. Arrows are two-way because the pipeline did not curate directions.

- H(+) + NADH(2-) + 1-naphthaldehyde ⇌ (1-naphthyl)methanol + NAD(+) in the intracellular. 1-hydroxymethylnaphthalene:NAD+ oxidoreductase (EC 1.1.1.1), encoded by Spro_1557 or Spro_2403 or Spro_2704 or Spro_3658. KEGG R06917.
- H(+) + NADH(2-) + 2-naphthaldehyde ⇌ (2-naphthyl)methanol + NAD(+) in the intracellular. (2-naphthyl)methanol:NAD+ oxidoreductase (EC 1.1.1.1, 1.1.1.90), encoded by Spro_1557 or Spro_2403 or Spro_2704 or Spro_3658. KEGG R06927.